EMBL GEMs Desulfitobacterium dehalogenans ATCC 51507: Purine and Pyrimidine Biosynthesis
Organism: Desulfitobacterium dehalogenans ATCC 51507
24 reactions and 24 genes.
The model file names no subsystems; reactions are grouped by the subsystem or pathway that their identifiers have in BiGG, VMH, KEGG or MetaCyc, so a group may be only a fragment of its pathway.

1. Adenylosuccinate synthase (ADSS), EC 6.3.4.4
   L-Aspartate + GTP + IMP → N6-(1,2-Dicarboxyethyl)-AMP + GDP + 2 H+ + Phosphate  (cytosol)
   Genes: WP_014795952.1

2. Adenylsuccinate lyase (ADSL1r), EC 4.3.2.2
   N6-(1,2-Dicarboxyethyl)-AMP ⇌ AMP + Fumarate  (cytosol)
   Genes: WP_014793281.1 or WP_041917316.1

3. Adenylosuccinate lyase (ADSL2r), EC 4.3.2.2
   (S)-2-[5-Amino-1-(5-phospho-D-ribosyl)imidazole-4-carboxamido]succinate ⇌ 5-Amino-1-(5-Phospho-D-ribosyl)imidazole-4-carboxamide + Fumarate  (cytosol)
   Genes: WP_014793281.1 or WP_041917316.1

4. Phosphoribosylaminoimidazolecarboxamide formyltransferase (AICART), EC 2.1.2.3
   10-Formyltetrahydrofolate + 5-Amino-1-(5-Phospho-D-ribosyl)imidazole-4-carboxamide ⇌ 5-Formamido-1-(5-phospho-D-ribosyl)imidazole-4-carboxamide + 5,6,7,8-Tetrahydrofolate  (cytosol)
   Genes: WP_014793286.1

5. IMP cyclohydrolase (IMPC), EC 3.5.4.10
   H2O + IMP ⇌ 5-Formamido-1-(5-phospho-D-ribosyl)imidazole-4-carboxamide  (cytosol)
   Genes: WP_014793286.1

6. Phosphoribosylglycinamide formyltransferase (GARFT), EC 2.1.2.2
   10-Formyltetrahydrofolate + N1-(5-Phospho-D-ribosyl)glycinamide ⇌ N2-Formyl-N1-(5-phospho-D-ribosyl)glycinamide + H+ + 5,6,7,8-Tetrahydrofolate  (cytosol)
   Genes: WP_041917227.1

7. Phosphoribosylformylglycinamidine synthase (PRFGS), EC 6.3.5.3
   ATP + N2-Formyl-N1-(5-phospho-D-ribosyl)glycinamide + L-Glutamine + H2O → ADP + 2-(Formamido)-N1-(5-phospho-D-ribosyl)acetamidine + L-Glutamate + H+ + Phosphate  (cytosol)
   Genes: WP_014793279.1

8. Phosphoribosylaminoimidazole synthase (PRAIS), EC 6.3.3.1
   ATP + 2-(Formamido)-N1-(5-phospho-D-ribosyl)acetamidine → ADP + 5-amino-1-(5-phospho-D-ribosyl)imidazole + 2 H+ + Phosphate  (cytosol)
   Genes: WP_014793284.1

9. Phosphoribosylaminoimidazole carboxylase (AIRC2), EC 6.3.4.18
   5-amino-1-(5-phospho-D-ribosyl)imidazole + ATP + Bicarbonate → 5-phosphoribosyl-5-carboxyaminoimidazole + ADP + H+ + Phosphate  (cytosol)
   Genes: WP_014794182.1

10. Phosphoribosylaminoimidazole carboxylase (mutase rxn) (AIRC3), EC 5.4.99.18
   5-amino-1-(5-phospho-D-ribosyl)imidazole-4-carboxylate ⇌ 5-phosphoribosyl-5-carboxyaminoimidazole  (cytosol)
   Genes: WP_014794182.1

11. Aspartate carbamoyltransferase (ASPCT), EC 2.1.3.2
   L-Aspartate + Carbamoyl phosphate → N-Carbamoyl-L-aspartate + H+ + Phosphate  (cytosol)
   Genes: WP_014795151.1

12. Dihydroorotase (DHORTS), EC 3.5.2.3
   (S)-Dihydroorotate + H2O ⇌ N-Carbamoyl-L-aspartate + H+  (cytosol)
   Genes: WP_014794228.1 or WP_014795150.1

13. CTP synthase (glutamine) (CTPS2), EC 6.3.4.2
   ATP + L-Glutamine + H2O + UTP → ADP + CTP + L-Glutamate + 2 H+ + Phosphate  (cytosol)
   Genes: WP_014795887.1

14. Dihydroorotic acid (menaquinone-8) (DHORD5)
   (S)-Dihydroorotate + Menaquinone 8 → Menaquinol 8 + Orotate  (cytosol)
   Genes: WP_014795146.1 and WP_014795147.1

15. Orotate phosphoribosyltransferase (ORPT), EC 2.4.2.10
   Orotidine 5'-phosphate + Diphosphate ⇌ Orotate + 5-Phospho-alpha-D-ribose 1-diphosphate  (cytosol)
   Genes: WP_014795144.1

16. Glutamine phosphoribosyldiphosphate amidotransferase (GLUPRT), EC 2.4.2.14
   L-Glutamine + H2O + 5-Phospho-alpha-D-ribose 1-diphosphate → L-Glutamate + Diphosphate + 5-Phospho-beta-D-ribosylamine  (cytosol)
   Genes: WP_014793283.1

17. Phosphoribosylglycinamide synthase (PRAGSr), EC 6.3.4.13
   ATP + Glycine + 5-Phospho-beta-D-ribosylamine ⇌ ADP + N1-(5-Phospho-D-ribosyl)glycinamide + H+ + Phosphate  (cytosol)
   Genes: WP_014793287.1

18. Dihydoorotic acid dehydrogenase  irreversible (DHORDi), EC 1.3.99.11
   (S)-Dihydroorotate + O2 → Hydrogen peroxide + Orotate  (cytosol)
   Genes: WP_014795146.1 and WP_014795147.1

19. IMP dehydrogenase (IMPD), EC 1.1.1.205
   H2O + IMP + NAD+ → H+ + NADH + Xanthosine 5'-phosphate  (cytosol)
   Genes: WP_014792880.1 or WP_014794479.1

20. GMP synthase (GMPS), EC 6.3.5.2
   ATP + Ammonium + Xanthosine 5'-phosphate → AMP + GMP + 2 H+ + Diphosphate  (cytosol)
   Genes: WP_014793276.1

21. Guanylate kinase  GMPdATP (GK2), EC 2.7.4.8
   DATP + GMP ⇌ DADP + GDP  (cytosol)
   Genes: WP_014795110.1

22. GMP synthase (GMPS2), EC 6.3.5.2
   ATP + L-Glutamine + H2O + Xanthosine 5'-phosphate → AMP + L-Glutamate + GMP + 2 H+ + Diphosphate  (cytosol)
   Genes: WP_014793276.1

23. Orotidine-5'-phosphate decarboxylase (OMPDC), EC 4.1.1.23
   H+ + Orotidine 5'-phosphate → CO2 + UMP  (cytosol)
   Genes: WP_014795145.1

24. Phosphoribosylaminoimidazolesuccinocarboxamide synthase (PRASCSi), EC 6.3.2.6
   5-amino-1-(5-phospho-D-ribosyl)imidazole-4-carboxylate + L-Aspartate + ATP → (S)-2-[5-Amino-1-(5-phospho-D-ribosyl)imidazole-4-carboxamido]succinate + ADP + H+ + Phosphate  (cytosol)
   Genes: WP_014792609.1 or WP_014793282.1